UDP-N-acetyl-alpha-D-glucosamine biosynthesis in Methylocystis parvus

Class: Nucleotide-sugar biosynthesis. Proteins placed by automatic annotation (unreviewed entries).

Sub-pathway: UDP-N-acetyl-alpha-D-glucosamine from N-acetyl-alpha-D-glucosamine 1-phosphate
Step 1 of 1: UDP-N-acetylglucosamine diphosphorylase (EC 2.7.7.23); glucosamine-1-phosphate N-acetyltransferase (EC 2.3.1.157). Genes: glmU (F7D14_12870, A0A6B8M8S2)
  N-acetyl-alpha-D-glucosamine 1-phosphate + UTP + H(+) = UDP-N-acetyl-alpha-D-glucosamine + diphosphate [RHEA:13509]
  alpha-D-glucosamine 1-phosphate + acetyl-CoA = N-acetyl-alpha-D-glucosamine 1-phosphate + CoA + H(+) [RHEA:13725]
